Organism: Pseudazoarcus pumilus. Proteins placed by automatic annotation (unreviewed entries).

Sub-pathway: UDP-N-acetyl-alpha-D-glucosamine from N-acetyl-alpha-D-glucosamine 1-phosphate
Step 1 of 1: UDP-N-acetylglucosamine diphosphorylase (EC 2.7.7.23); glucosamine-1-phosphate N-acetyltransferase (EC 2.3.1.157). Genes: glmU (C0099_01225, A0A2I6S338)
  N-acetyl-alpha-D-glucosamine 1-phosphate + UTP + H(+) = UDP-N-acetyl-alpha-D-glucosamine + diphosphate [RHEA:13509]
  alpha-D-glucosamine 1-phosphate + acetyl-CoA = N-acetyl-alpha-D-glucosamine 1-phosphate + CoA + H(+) [RHEA:13725]

Pathway: UDP-N-acetyl-alpha-D-glucosamine biosynthesis (nucleotide-sugar biosynthesis) in Pseudazoarcus pumilus.
